Organism: Homo sapiens
Category: Metabolic

Description
4-Hydroxydodecanoylcarnitine is an acylcarnitine. The general role of acylcarnitines is to transport acyl-groups, organic acids and fatty acids, from the cytoplasm into the mitochondria so that they can be broken down to produce energy. As part of this process, 4-hydroxydodecanoic acid is first transported into the cell via the long-chain fatty acid transport protein 1 (FATP1). Once inside the cell it undergoes a reaction to form an acyl-CoA derivative called 4-hydroxydodecanoyl-CoA. This reaction is facilitated by the long-chain fatty-acid CoA ligase 1 protein, which adds a CoA moiety to appropriate acyl groups. Many acyl-CoA groups will then further react with other zwitterionic compounds such as carnitine (to form acylcarnitines) and amino acids (to form acyl amides). The carnitine needed to form acylcarnitines inside the cell is transported into the cell by the organic cation/carnitine transporter 2. In forming an acylcarnitine derivative, 4-hydroxydodecanoyl-CoA reacts with L-carnitine to form 4-hydroxydodecanoylcarnitine. This reaction is catalyzed by carnitine O-palmitoyltransferase. This enzyme resides in the mitochondrial outer membrane. While this reaction takes place, the 4-hydroxydodecanoylcarnitine is moved into the mitochondrial intermembrane space. Following the reaction, the newly synthesized acylcarnitine is transported into the mitochondrial matrix by a mitochondrial carnitine/acylcarnitine carrier protein found in the mitochondrial inner membrane. Once in the matrix, 4-hydroxydodecanoylcarnitine can react with the carnitine O-palmitoyltransferase 2 enzyme found in the mitochondrial inner membrane to once again form 4-hydroxydodecanoyl-CoA and L-carnitine. 4-Hydroxydodecanoyl-CoA then enters into the mitochondrial beta-oxidation pathway to form aceytl-CoA. Acetyl-CoA can go on to enter the TCA cycle, or it can react with L-carnitine to form L-acetylcarnitine in a reaction catalyzed by Carnitine O-acetyltransferase. This reaction can occur in both directions, and L-acetylcarnitine and CoA can react to form acetyl-CoA and L-carnitine in certain circumstances. Finally, acetyl-CoA in the cytosol can be catalyzed by acetyl-CoA carboxylase 1 to form malonyl-CoA, which inhibits the action of carnitine O-palmitoyltransferase 1, thereby preventing 4-hydroxydodecanoylcarnitine from forming and thereby preventing it from being transported into the mitochondria.

Reactions among these elements
1. Malonyl-CoA => Acetyl-CoA + Carbon dioxide; enzyme: Malonyl-CoA decarboxylase, mitochondrial (MLYCD)
2. Acetyl-CoA + L-Carnitine <=> L-Acetylcarnitine + Coenzyme A; enzyme: Carnitine O-acetyltransferase (CRAT)
3. L-Acetylcarnitine + L-Carnitine => Acetyl-CoA + Coenzyme A; enzyme: Carnitine O-acetyltransferase (CRAT)
4. Acetyl-CoA => Malonyl-CoA; enzyme: Acetyl-CoA carboxylase 1 (ACACA)

Proteins
Carnitine O-palmitoyltransferase 1, liver isoform (CPT1A, P50416); Long-chain fatty acid transport protein 1 (SLC27A1, Q6PCB7); Mitochondrial carnitine/acylcarnitine carrier protein (SLC25A20, O43772); Long-chain-fatty-acid--CoA ligase 1 (ACSL1, P33121); Acetyl-CoA carboxylase 1 (ACACA, Q13085); Malonyl-CoA decarboxylase, mitochondrial (MLYCD, O95822); Carnitine O-palmitoyltransferase 2, mitochondrial (CPT2, P23786); Carnitine O-acetyltransferase (CRAT, P43155); Transporter

Genes in the diagram
SLC22A5

Compounds and other labels in the diagram
Acetyl-CoA; Adenosine monophosphate; Adenosine triphosphate; Biotin; Carbon dioxide; Coenzyme A; Fatty Acids; L-Acetylcarnitine; L-Carnitine; Magnesium; Malonyl-CoA; Manganese; Pyrophosphate

References
PMID 1607358, PMID 8584017, PMID 14702039, PMID 12189492, PMID 7892212

Pathway: Acylcarnitine 4-Hydroxydodecanoylcarnitine (SMP0124097, PW125553)